# Glutathione metabolism - Perca fluviatilis (European perch)
KEGG pathway pflt00480
Organism: Perca fluviatilis (European perch) (Eukaryotes > Animals > Fishes > other Teleostei)
Genes are placed on KEGG's reference pathway by orthology. The organism may not use every step.
Only part of this genome's gene assignments is listed here.
Class: Metabolism > Metabolism of other amino acids

Glutathione biosynthesis, glutamate => glutathione (module M00118, complete in this genome):
1) L-Glutamate => gamma-L-Glutamyl-L-cysteine. ATP + L-Glutamate + L-Cysteine <=> ADP + Orthophosphate + gamma-L-Glutamyl-L-cysteine (R00894, EC 6.3.2.2). Catalysed by glutamate---cysteine ligase catalytic subunit: gclc (120547786); glutamate---cysteine ligase regulatory subunit: gclm (120565085).
2) gamma-L-Glutamyl-L-cysteine => Glutathione. ATP + gamma-L-Glutamyl-L-cysteine + Glycine <=> ADP + Orthophosphate + Glutathione (R00497, EC 6.3.2.3). Catalysed by glutathione synthase: gss (120559890).

Further reactions:
* gamma-L-Glutamyl-L-cysteine => L-Cysteine + 5-Oxoproline. gamma-L-Glutamyl-L-cysteine <=> 5-Oxoproline + L-Cysteine (R02743, EC 4.3.2.9). Catalysed by gamma-glutamylcyclotransferase: ggctb (120562693), ggcta (120571478).
* 5-Oxoproline => L-Glutamate. ATP + 5-Oxoproline + 2 H2O <=> ADP + Orthophosphate + L-Glutamate (R00251, EC 3.5.2.9). Catalysed by 5-oxoprolinase (ATP-hydrolysing): oplah (120552308).
* NADPH + Glutathione disulfide => NADP+ + Glutathione. 2 Glutathione + NADP+ <=> Glutathione disulfide + NADPH + H+ (R00115, EC 1.8.1.7). Catalysed by glutathione reductase (NADPH): gsr (120566436).
* Glutathione => Glutathione disulfide. Hydrogen peroxide + 2 Glutathione <=> Glutathione disulfide + 2 H2O (R00274, EC 1.11.1.9). Catalysed by glutathione peroxidase: gpx2 (120549834), gpx9 (120550667), gpx1b (120556823), 120557156, gpx8 (120561435), gpx7 (120564975).
* Glutathione => Cys-Gly + L-Glutamate. Glutathione + H2O <=> Cys-Gly + L-Glutamate (R00494, EC 3.4.19.13). Catalysed by gamma-glutamyltranspeptidase / glutathione hydrolase: 120558485; gamma-glutamyltranspeptidase / glutathione hydrolase / leukotriene-C4 hydrolase: ggt1a (120560899).
* Cys-Gly => Glycine + L-Cysteine. Cys-Gly + H2O <=> L-Cysteine + Glycine (R00899, EC 3.4.11.1). Catalysed by leucyl aminopeptidase: zgc:152830 (120560304).
* Glutathione + L-Amino acid => (5-L-Glutamyl)-L-amino acid + Cys-Gly. Glutathione + L-Amino acid <=> Cys-Gly + (5-L-Glutamyl)-L-amino acid (R01262, EC 2.3.2.2). Catalysed by gamma-glutamyltranspeptidase / glutathione hydrolase: 120558485; gamma-glutamyltranspeptidase / glutathione hydrolase / leukotriene-C4 hydrolase: ggt1a.
* (5-L-Glutamyl)-L-amino acid <=> 5-Oxoproline + L-Amino acid (R03749, EC 4.3.2.9). Catalysed by gamma-glutamylcyclotransferase: ggctb, ggcta.
* Glutathione => Glutathione disulfide. Insulin + 2 Glutathione <=> Reduced insulin + Glutathione disulfide (R02824, EC 1.8.4.2). Catalysed by protein-disulfide reductase (glutathione): txndc12 (120568623).
* RX + Glutathione => R-S-Glutathione. RX + Glutathione <=> Halide + R-S-Glutathione (R03522, EC 2.5.1.18). Catalysed by glutathione S-transferase kappa 1: 120561967; glutathione transferase: lancl1 (120554152).
* R-S-Glutathione => R-S-Cysteinylglycine + L-Glutamate. R-S-Glutathione + H2O <=> R-S-Cysteinylglycine + L-Glutamate (R03916, EC 2.3.2.2). Catalysed by gamma-glutamyltranspeptidase / glutathione hydrolase: 120558485; gamma-glutamyltranspeptidase / glutathione hydrolase / leukotriene-C4 hydrolase: ggt1a.
* R-S-Cysteinylglycine => S-Substituted L-cysteine + Glycine. R-S-Cysteinylglycine + H2O <=> S-Substituted L-cysteine + Glycine (R04951, EC 3.4.11.1). Catalysed by leucyl aminopeptidase: zgc:152830.
* Glutathione => Glutathione disulfide. Protein dithiol + Glutathione disulfide <=> Protein disulfide + 2 Glutathione (R03915, EC 1.8.4.2). Catalysed by protein-disulfide reductase (glutathione): txndc12.
* Glutathione <=> Cys-Gly + 5-Oxoproline (R11861, EC 4.3.2.7). Catalysed by glutathione-specific gamma-glutamylcyclotransferase: chac1 (120547220), 120549423, 120549424, chac2 (120551798).
* Glutathione => Glutathione disulfide. 2 Glutathione + ROOH <=> Glutathione disulfide + H2O + ROH (R12578, EC 1.11.1.27). Catalysed by peroxiredoxin 6: prdx6 (120566028), 120567998.
* NADP+ => NADPH. Isocitrate + NADP+ <=> 2-Oxoglutarate + CO2 + NADPH + H+ (R00267, EC 1.1.1.42). Catalysed by isocitrate dehydrogenase: 120556203, idh2 (120563533), idh1 (120569932).
* NADP+ => NADPH. 6-Phospho-D-gluconate + NADP+ <=> D-Ribulose 5-phosphate + CO2 + NADPH + H+ (R01528, EC 1.1.1.44). Catalysed by 6-phosphogluconate dehydrogenase: pgd (120559542).
* L-Ornithine => Putrescine. L-Ornithine <=> Putrescine + CO2 (R00670, EC 4.1.1.17). Catalysed by ornithine decarboxylase: odc1 (120549381).

Modules complete in this genome:
* Glutathione biosynthesis, glutamate => glutathione (M00118)
